A KEGG organism pathway
Organism: Streptococcus lactarius (Prokaryotes > Bacteria > Bacilli > Streptococcus)
Projected from a reference pathway through KEGG orthologs, so not all of it need apply to this organism.

## Reaction sequence 1 (genes listed for only part of it)
1. Phosphoenolpyruvate + D-Erythrose 4-phosphate => 2-Dehydro-3-deoxy-D-arabino-heptonate 7-phosphate. Phosphoenolpyruvate + D-Erythrose 4-phosphate + H2O <=> 2-Dehydro-3-deoxy-D-arabino-heptonate 7-phosphate + Orthophosphate (R01826, EC 2.5.1.54). Catalysed by 3-deoxy-7-phosphoheptulonate synthase: J4854_08490.
2. 2-Dehydro-3-deoxy-D-arabino-heptonate 7-phosphate => 3-Dehydroquinate. 2-Dehydro-3-deoxy-D-arabino-heptonate 7-phosphate <=> 3-Dehydroquinate + Orthophosphate (R03083, EC 4.2.3.4). Catalysed by 3-dehydroquinate synthase: aroB (J4854_04770).
3. 3-Dehydroquinate <=> 3-Dehydroshikimate. 3-Dehydroquinate <=> 3-Dehydroshikimate + H2O (R03084, EC 4.2.1.10). Catalysed by 3-dehydroquinate dehydratase I: J4854_04760.
4. 3-Dehydroshikimate <=> Shikimate. Reaction R02413. No gene is listed for this step.
5. Shikimate => Shikimate 3-phosphate. ATP + Shikimate <=> ADP + Shikimate 3-phosphate (R02412, EC 2.7.1.71). Catalysed by shikimate kinase: J4854_04795.
6. Shikimate 3-phosphate <=> 5-O-(1-Carboxyvinyl)-3-phosphoshikimate. Phosphoenolpyruvate + Shikimate 3-phosphate <=> Orthophosphate + 5-O-(1-Carboxyvinyl)-3-phosphoshikimate (R03460, EC 2.5.1.19). Catalysed by 3-phosphoshikimate 1-carboxyvinyltransferase: aroA (J4854_04790).
7. 5-O-(1-Carboxyvinyl)-3-phosphoshikimate => Chorismate. 5-O-(1-Carboxyvinyl)-3-phosphoshikimate <=> Chorismate + Orthophosphate (R01714, EC 4.2.3.5). Catalysed by chorismate synthase: aroC (J4854_04775).

## Reaction sequence 2 (genes listed for only part of it)
1. Chorismate <=> Prephenate (R01715, EC 5.4.99.5). Catalysed by chorismate mutase: J4854_05285.
2. Prephenate => Phenylpyruvate. Prephenate <=> Phenylpyruvate + H2O + CO2 (R01373, EC 4.2.1.51). Catalysed by prephenate dehydratase: pheA (J4854_04800).
3. Phenylpyruvate <=> L-Phenylalanine. Reaction R00694. No gene is listed for this step.

## Further reactions
  Indoleglycerol phosphate <=> L-Tryptophan. L-Serine + Indoleglycerol phosphate <=> L-Tryptophan + D-Glyceraldehyde 3-phosphate + H2O (R02722, EC 4.2.1.20). Catalysed by tryptophan synthase beta chain: trpB (J4854_03030).
  Prephenate <=> 3-(4-Hydroxyphenyl)pyruvate. Prephenate + NAD+ <=> 3-(4-Hydroxyphenyl)pyruvate + CO2 + NADH + H+ (R01728, EC 1.3.1.12). Catalysed by prephenate dehydrogenase: J4854_04780.
  L-Arogenate => L-Phenylalanine. L-Arogenate <=> L-Phenylalanine + H2O + CO2 (R00691, EC 4.2.1.51). Catalysed by prephenate dehydratase: pheA.
  Indoleglycerol phosphate <=> Indole. Indoleglycerol phosphate <=> Indole + D-Glyceraldehyde 3-phosphate (R02340, EC 4.2.1.20). Catalysed by tryptophan synthase beta chain: trpB.
  Indole => L-Tryptophan. L-Serine + Indole <=> L-Tryptophan + H2O (R00674, EC 4.2.1.20). Catalysed by tryptophan synthase beta chain: trpB.

The pathway described above: Phenylalanine, tyrosine and tryptophan biosynthesis - Streptococcus lactarius
KEGG pathway slat00400
Class: Metabolism > Amino acid metabolism
